RNA processing > RNA 3'-end processing > mRNA polyadenylation > Cleavage Stimulatory Factor (CstF) complex > component CstF77/Rna14
Durio zibethinus, MapMan bin assignment (PLAZA 5.0)

Identifier: 16.3.1.3.1
Parent bin: RNA processing > RNA 3'-end processing > mRNA polyadenylation > Cleavage Stimulatory Factor (CstF) complex

Genes assigned to this bin (1):
- Duzib106G1219
